Heme O biosynthesis in Amphiplicatus metriothermophilus

Class: Porphyrin-containing compound metabolism. Proteins placed by automatic annotation (unreviewed entries).

Sub-pathway: heme O from protoheme
Step 1 of 1: heme o synthase (EC 2.5.1.141). Genes: ctaB (SAMN06297382_0217, A0A239PKZ0)
  heme b + (2E,6E)-farnesyl diphosphate + H2O = Fe(II)-heme o + diphosphate [RHEA:28070]
